Lysine biosynthesis in Actibacterium atlanticum 22II S11 z10
Subsystem of EMBL GEMs Actibacterium atlanticum 22II S11 z10, a genome-scale metabolic model of Actibacterium atlanticum 22II S11 z10. It holds 3 reactions and 2 genes.
The model file names no subsystems; reactions are grouped by the subsystem or pathway that their identifiers have in BiGG, VMH, KEGG or MetaCyc, so a group may be only a fragment of its pathway.

1. L-2,3,4,5-tetrahydrodipicolinate N2-acetyltransferase (THPAT), EC 2.3.1.89
   Acetyl-CoA + H2O + 2,3,4,5-Tetrahydrodipicolinate -> CoA + N-Acetyl-L-2-amino-6-oxopimelate  (cytosol)
   Genes: WP_035253195.1

2. E N-acetyl-L,L-diaminopimelate aminotransferase (ADAPAT), EC 2.6.1.-
   L-Glutamate + N-Acetyl-L-2-amino-6-oxopimelate <-> 2-Oxoglutarate + N6-Acetyl-LL-2,6-diaminoheptanedioate  (cytosol)
   Genes: WP_035249057.1

3. N-acetyl-L,L-diaminopimelate deacetylase (DAPDA), EC 3.5.1.47
   H2O + N6-Acetyl-LL-2,6-diaminoheptanedioate <-> LL-2,6-Diaminoheptanedioate + Acetate  (cytosol)

Genes: WP_035249057.1, WP_035253195.1